Organism: Zea mays
Source: MapMan bin assignment (MapMan store resource 537)

Genes assigned to this bin (2):
- LOC100383534 (uncharacterized LOC100383534)
- LOC103630791 (ELF3-like protein 2)

MapMan bin: RNA biosynthesis > transcriptional regulation > transcription factor (ELF3)
Identifier: 15.5.27
Parent bin: RNA biosynthesis > transcriptional regulation
